A KEGG organism pathway
Organism: Comamonas serinivorans (Prokaryotes > Bacteria > Betaproteobacteria > Comamonas)
Projected from a reference pathway through KEGG orthologs, so not all of it need apply to this organism.

[Genes]
* CCO03_12550: hypothetical protein [K12340]

The pathway described above: Pertussis - Comamonas serinivorans
KEGG pathway cser05133
Class: Human Diseases > Infectious disease: bacterial
